Pectin degradation in Roseibium aggregatum

Class: Glycan metabolism. Proteins placed by automatic annotation (unreviewed entries).

Sub-pathway: 2-dehydro-3-deoxy-D-gluconate from pectin
Step 4 of 5: 5-dehydro-4-deoxy-D-glucuronate isomerase (EC 5.3.1.17). Genes: kduI (LAL4801_02263, A0A0M6Y490)
  5-dehydro-4-deoxy-D-glucuronate = 3-deoxy-D-glycero-2,5-hexodiulosonate [RHEA:23896]
